Organism: Micromonospora rifamycinica. Proteins placed by automatic annotation (unreviewed entries).

Sub-pathway: D-fructose 6-phosphate from N-acetylneuraminate
Step 3 of 5: N-acylglucosamine-6-phosphate 2-epimerase (EC 5.1.3.9). Genes: GA0070623_0372 (A0A120F8F5)
  an N-acyl-D-glucosamine 6-phosphate = an N-acyl-D-mannosamine 6-phosphate [RHEA:23932]

Pathway: N-acetylneuraminate degradation (amino-sugar metabolism) in Micromonospora rifamycinica.
